Receptor: IL7R
Organism: Equus caballus
Protein name: Interleukin-7 receptor subunit alpha

Ligands in cell-cell communication lists:
IL7: listed by ConnectomeDB2025; inferred from the human pair; PMID 11858939, 7522165
TSLP: listed by ConnectomeDB2025; inferred from the human pair; PMID 11418668